Malonyl-CoA biosynthesis in Pseudofrankia inefficax

Class: Lipid metabolism. Proteins placed by automatic annotation (unreviewed entries).

Sub-pathway: malonyl-CoA from acetyl-CoA
Step 1 of 1: acetyl-CoA carboxytransferase (EC 2.1.3.15). Genes: FraEuI1c_6163 (E3J242)
  N(6)-carboxybiotinyl-L-lysyl-[protein] + acetyl-CoA = N(6)-biotinyl-L-lysyl-[protein] + malonyl-CoA [RHEA:54728]
